EMBL GEMs Spirosoma aerolatum KACC 17939: Transport
Organism: Spirosoma aerolatum KACC 17939
60 reactions and 37 genes.
The model file names no subsystems; reactions are grouped by the subsystem or pathway that their identifiers have in BiGG, VMH, KEGG or MetaCyc, so a group may be only a fragment of its pathway.

1. 2 Phosphoglycolate transport inout via proton symport (2PGLYCt6)
   H+ [extracellular space] + 2-Phosphoglycolate [extracellular space] <=> 2-Phosphoglycolate [cytosol] + H+ [cytosol]

2. 5 Methylthio D ribose transport inout via proton symport (5MTRt2)
   5-Methylthio-D-ribose [extracellular space] + H+ [extracellular space] <=> 5-Methylthio-D-ribose [cytosol] + H+ [cytosol]

3. L arabinitol transport via passive diffusion (ABTt_1)
   L Arabinitol [extracellular space] <=> L Arabinitol [cytosol]

4. Adenosine transport in via proton symport (ADNt2)
   Adenosine [extracellular space] + H+ [extracellular space] => Adenosine [cytosol] + H+ [cytosol]
   Genes: WP_080057060.1

5. L-arabinose transport via proton symport (ARBt2r)
   L-Arabinose [extracellular space] + H+ [extracellular space] <=> L-Arabinose [cytosol] + H+ [cytosol]
   Genes: WP_080058412.1

6. L aspartate reversible transport via proton symport (ASPt2r)
   L-Aspartate [extracellular space] + H+ [extracellular space] <=> L-Aspartate [cytosol] + H+ [cytosol]
   Genes: WP_080056777.1

7. Cadminum transport out via antiport (CD2t4)
   Cadmium [cytosol] + H+ [extracellular space] + Potassium [extracellular space] => H+ [cytosol] + Potassium [cytosol] + Cadmium [extracellular space]
   Genes: WP_080060089.1

8. Citrate transport in via Mg complex (CITt10)
   Citrate [extracellular space] + H+ [extracellular space] + Magnesium [extracellular space] => Citrate [cytosol] + H+ [cytosol] + Magnesium [cytosol]
   Genes: WP_080056469.1

9. Citrate transport in via Mn complex (CITt11)
   Citrate [extracellular space] + H+ [extracellular space] + Mn2+ [extracellular space] => Citrate [cytosol] + H+ [cytosol] + Mn2+ [cytosol]
   Genes: WP_080056469.1

10. Citrate transport in via Ni complex (CITt12)
   Citrate [extracellular space] + H+ [extracellular space] + Nickel [extracellular space] => Citrate [cytosol] + H+ [cytosol] + Nickel [cytosol]
   Genes: WP_080056469.1

11. Copper export via ATPase (Cut1), EC 3.6.3.4
   ATP [cytosol] + Cu2+ [cytosol] + H2O [cytosol] => ADP [cytosol] + H+ [cytosol] + Phosphate [cytosol] + Cu2+ [extracellular space]
   Genes: WP_080055712.1 or WP_080056808.1

12. Cytidine transport in via proton symport (CYTDt2)
   Cytidine [extracellular space] + H+ [extracellular space] => Cytidine [cytosol] + H+ [cytosol]
   Genes: WP_080057060.1

13. Dextrin transport in via proton symport (DEXTRINt2)
   H+ [extracellular space] + Dextrin [extracellular space] => H+ [cytosol] + Dextrin [cytosol]

14. Ethanolamine transport inout via proton symport (ETHAt6)
   Ethanolamine [extracellular space] + H+ [extracellular space] => Ethanolamine [cytosol] + H+ [cytosol]
   Genes: WP_080057747.1

15. Iron (II) transport via ABC system (FE2abc)
   ATP [cytosol] + H2O [cytosol] + Fe2+ [extracellular space] => ADP [cytosol] + Fe2+ [cytosol] + H+ [cytosol] + Phosphate [cytosol]
   Genes: WP_080053829.1 or WP_080057211.1 or WP_080059648.1 or WP_080060169.1

16. Iron (III) transport via ABC system (FE3abc), EC 3.6.3.30
   ATP [cytosol] + H2O [cytosol] + Fe3+ [extracellular space] => ADP [cytosol] + Fe3+ [cytosol] + H+ [cytosol] + Phosphate [cytosol]
   Genes: WP_080059648.1

17. Iron  III  dicitrate transport via ABC system (FEDCabc)
   ATP [cytosol] + H2O [cytosol] + 2 Citrate [extracellular space] + Fe3+ [extracellular space] => ADP [cytosol] + 2 Citrate [cytosol] + Fe3+ [cytosol] + H+ [cytosol] + Phosphate [cytosol]
   Genes: WP_080058491.1 or WP_080059775.1

18. Fumarate reversible transport via symport (FUMt2r)
   Fumarate [extracellular space] + H+ [extracellular space] <=> Fumarate [cytosol] + H+ [cytosol]
   Genes: WP_080056494.1

19. D-galactonate transport via proton symport, reversible (GALCTNt2r)
   D-Galactonate [extracellular space] + H+ [extracellular space] <=> D-Galactonate [cytosol] + H+ [cytosol]
   Genes: WP_080055677.1 or WP_080056794.1

20. D galactose transport in via proton symport (GALt2)
   D-Galactose [extracellular space] + H+ [extracellular space] => D-Galactose [cytosol] + H+ [cytosol]
   Genes: WP_080055193.1 or WP_080058412.1

21. Galactitol transport via PEP:Pyr PTS (GALTpts)
   Phosphoenolpyruvate [cytosol] + Galactitol [extracellular space] => Galactitol 1-phosphate [cytosol] + Pyruvate [cytosol]

22. D-galacturonate transport via proton symport, reversible (GALURt2r)
   D-Galacturonate [extracellular space] + H+ [extracellular space] <=> D-Galacturonate [cytosol] + H+ [cytosol]
   Genes: WP_080057621.1 or WP_080058155.1

23. D gluconate transport via proton symport (GLCNt2ir)
   H+ [extracellular space] + D Gluconate [extracellular space] => H+ [cytosol] + D Gluconate [cytosol]

24. D-gluconate transport via proton symport, reversible (GLCNt2r)
   D-Gluconate [extracellular space] + H+ [extracellular space] <=> D-Gluconate [cytosol] + H+ [cytosol]
   Genes: WP_080055979.1 or WP_080056405.1 or WP_080057309.1

25. D-glucuronate transport via proton symport, reversible (GLCURt2r)
   D-Glucuronate [extracellular space] + H+ [extracellular space] <=> D-Glucuronate [cytosol] + H+ [cytosol]
   Genes: WP_080057621.1 or WP_080058155.1

26. Glucan transport via ATP transporter (GLUCAN2abc)
   ATP [cytosol] + H2O [cytosol] + Beta-1,3/1,4-glucan (Barley, n=6, Glc beta1->3,4 Glc) [extracellular space] => ADP [cytosol] + H+ [cytosol] + Phosphate [cytosol] + Beta-1,3/1,4-glucan (Barley, n=6, Glc beta1->3,4 Glc) [cytosol]

27. Glucan transport via ATP transporter (GLUCANabc)
   ATP [cytosol] + H2O [cytosol] + Beta-1,3/1,4-glucan (Barley, n=4, Glc beta1->3,4 Glc) [extracellular space] => ADP [cytosol] + H+ [cytosol] + Phosphate [cytosol] + Beta-1,3/1,4-glucan (Barley, n=4, Glc beta1->3,4 Glc) [cytosol]

28. L glutamate transport via proton symport  reversible (GLUt2r)
   L-Glutamate [extracellular space] + H+ [extracellular space] <=> L-Glutamate [cytosol] + H+ [cytosol]
   Genes: WP_080056777.1

29. Na+/glutamate symport (GLUt4)
   L-Glutamate [extracellular space] + Sodium [extracellular space] => L-Glutamate [cytosol] + Sodium [cytosol]
   Genes: WP_080056777.1

30. Glycerol transport via uniport (facilitated diffusion) (GLYCt1)
   Glycerol [extracellular space] => Glycerol [cytosol]
   Genes: WP_080059308.1

31. Hexadecanoate transport via proton symport (HDCAt2pp)
   H+ [periplasm] + Hexadecanoate (n-C16:0) [periplasm] => H+ [cytosol] + Hexadecanoate (n-C16:0) [cytosol]
   Genes: WP_080059436.1

32. Hexanesulfonate transport via ABC system (HEXSabc)
   ATP [cytosol] + H2O [cytosol] + Hexanesulfonate [extracellular space] => ADP [cytosol] + H+ [cytosol] + Phosphate [cytosol] + Hexanesulfonate [cytosol]

33. Isocitrate transport in via Mg complex (ICITt10)
   H+ [extracellular space] + Magnesium [extracellular space] + Isocitrate [extracellular space] => H+ [cytosol] + Isocitrate [cytosol] + Magnesium [cytosol]
   Genes: WP_080056469.1

34. Potassium transport via uniport (facilitated diffusion) (Kt1)
   Potassium [extracellular space] => Potassium [cytosol]
   Genes: WP_080058831.1

35. L lysine transport out via proton antiport reversible (LYSt3r)
   L-Lysine [cytosol] + H+ [extracellular space] => H+ [cytosol] + L-Lysine [extracellular space]
   Genes: WP_080058349.1

36. L malate reversible transport via proton symport (MALt2r)
   H+ [extracellular space] + L-Malate [extracellular space] <=> H+ [cytosol] + L-Malate [cytosol]
   Genes: WP_080056494.1

37. MALTHPabc
   ATP [cytosol] + H2O [cytosol] + Maltoheptaose [extracellular space] => ADP [cytosol] + H+ [cytosol] + Maltoheptaose [cytosol] + Phosphate [cytosol]

38. Maltohexaose transport via ABC system (MALTHXabc)
   ATP [cytosol] + H2O [cytosol] + Maltohexaose [extracellular space] => ADP [cytosol] + H+ [cytosol] + Maltohexaose [cytosol] + Phosphate [cytosol]

39. Mannotetraose transport via ABC transporter (MANTTRabc)
   ATP [cytosol] + H2O [cytosol] + Mannotetraose [extracellular space] => ADP [cytosol] + H+ [cytosol] + Phosphate [cytosol] + Mannotetraose [cytosol]

40. Magnesium transport via ABC system (MG2abc), EC 3.6.3.2
   ATP [cytosol] + H2O [cytosol] + Magnesium [extracellular space] => ADP [cytosol] + H+ [cytosol] + Magnesium [cytosol] + Phosphate [cytosol]
   Genes: WP_080054680.1

41. Magnesium transport in/out via permease (no H+) (MGt5)
   Magnesium [extracellular space] => Magnesium [cytosol]
   Genes: WP_080056688.1 or WP_080057884.1

42. Manganese transport in via proton symport (MNt2)
   H+ [extracellular space] + Mn2+ [extracellular space] => H+ [cytosol] + Mn2+ [cytosol]
   Genes: WP_080057046.1 or WP_080057089.1

43. O-antigen unit (O5) translocase (OAO5t3pp)
   H+ [periplasm] + Undecaprenyl diphosphate galactose-rhamnose-mannose-abequose-acetyl [cytosol] => H+ [cytosol] + Undecaprenyl diphosphate galactose-rhamnose-mannose-abequose-acetyl [periplasm]

44. O-antigen unit (O5) translocase (OAO5t3ex)
   Undecaprenyl diphosphate galactose-rhamnose-mannose-abequose-acetyl [periplasm] => Undecaprenyl diphosphate galactose-rhamnose-mannose-abequose-acetyl [extracellular space]

45. PACt2r
   H+ [extracellular space] + Phenylacetic acid [extracellular space] <=> H+ [cytosol] + Phenylacetic acid [cytosol]

46. Inorganic diphosphatase (sodium translocation) (PPANA)
   H2O [cytosol] + Sodium [cytosol] + Diphosphate [cytosol] => H+ [cytosol] + 2 Phosphate [cytosol] + Sodium [extracellular space]
   Genes: WP_080057399.1

47. Raffinose transport in via proton symport (RAFFINt2)
   H+ [extracellular space] + Raffinose [extracellular space] => H+ [cytosol] + Raffinose [cytosol]

48. SKMt2
   H+ [extracellular space] + Shikimate [extracellular space] <=> H+ [cytosol] + Shikimate [cytosol]
   Genes: WP_080055098.1

49. Sulfate transport in via proton symport (SO4t2)
   H+ [extracellular space] + Sulfate [extracellular space] => H+ [cytosol] + Sulfate [cytosol]
   Genes: WP_080060102.1

50. Sulfur diffusion (St)
   Sulfur [extracellular space] <=> Sulfur [cytosol]
   Genes: none (spontaneous)

51. Thymidine transport in via proton symport (THMDt2)
   H+ [extracellular space] + Thymidine [extracellular space] => H+ [cytosol] + Thymidine [cytosol]
   Genes: WP_080057060.1

52. Trehalose transport via PEP:Pyr PTS (TREpts), EC 2.7.1.69
   Phosphoenolpyruvate [cytosol] + Trehalose [extracellular space] => Pyruvate [cytosol] + Alpha,alpha'-Trehalose 6-phosphate [cytosol]

53. Oligo-xylan ABC transport (XYLANabc)
   ATP [cytosol] + H2O [cytosol] + Xylan (4 backbone units, 1 glcur side chain) [extracellular space] => ADP [cytosol] + H+ [cytosol] + Phosphate [cytosol] + Xylan (4 backbone units, 1 glcur side chain) [cytosol]

54. D-xylose transport in via proton symport (XYLt2)
   H+ [extracellular space] + D-Xylose [extracellular space] => H+ [cytosol] + D-Xylose [cytosol]
   Genes: WP_080054983.1 or WP_080058412.1

55. Calcium efflux  via ABC system (CA2abc1), EC 3.6.3, 3.6.3.8
   ATP [cytosol] + Calcium [cytosol] + H2O [cytosol] => ADP [cytosol] + H+ [cytosol] + Phosphate [cytosol] + Calcium [extracellular space]
   Genes: WP_080056432.1

56. Citrate transport in via Ca complex (CITt14)
   Calcium [extracellular space] + Citrate [extracellular space] + H+ [extracellular space] => Calcium [cytosol] + Citrate [cytosol] + H+ [cytosol]
   Genes: WP_080056469.1

57. Citrate transport in via Co complex (CITt13)
   Citrate [extracellular space] + Co2+ [extracellular space] + H+ [extracellular space] => Citrate [cytosol] + Co2+ [cytosol] + H+ [cytosol]
   Genes: WP_080056469.1

58. Cobalt (Co+2) transport via diffusion (extracellular to cytoplasm) (COBALTt5)
   Co2+ [cytosol] <=> Co2+ [extracellular space]
   Genes: WP_080056688.1

59. Citrate transport in via Zn complex (CITt15)
   Citrate [extracellular space] + H+ [extracellular space] + Zinc [extracellular space] => Citrate [cytosol] + H+ [cytosol] + Zinc [cytosol]
   Genes: WP_080056469.1

60. Zinc transport out via antiport (ZN2t4)
   Zinc [cytosol] + H+ [extracellular space] + Potassium [extracellular space] => H+ [cytosol] + Potassium [cytosol] + Zinc [extracellular space]
   Genes: WP_080060089.1

Genes: WP_080057060.1, WP_080058412.1, WP_080056777.1, WP_080056432.1, WP_080060089.1, WP_080056469.1, WP_080056688.1, WP_080055712.1, WP_080056808.1, WP_080057747.1, WP_080053829.1, WP_080057211.1, WP_080059648.1, WP_080060169.1, WP_080058491.1, WP_080059775.1, WP_080056494.1, WP_080055677.1, WP_080056794.1, WP_080055193.1, WP_080057621.1, WP_080058155.1, WP_080055979.1, WP_080056405.1, WP_080057309.1, WP_080059308.1, WP_080059436.1, WP_080058831.1, WP_080058349.1, WP_080054680.1, WP_080057884.1, WP_080057046.1, WP_080057089.1, WP_080057399.1, WP_080055098.1, WP_080060102.1, WP_080054983.1